Transport, Outer Membrane Porin in Jeotgalibacillus malaysiensis D5
Subsystem of EMBL GEMs Jeotgalibacillus malaysiensis D5, a genome-scale metabolic model of Jeotgalibacillus malaysiensis D5. It holds 55 reactions and 2 genes.
The model file names no subsystems; reactions are grouped by the subsystem or pathway that their identifiers have in BiGG, VMH, KEGG or MetaCyc, so a group may be only a fragment of its pathway.

reaction | equation | compartment | EC | gene rule | PMID
3PEPTtex: LalaDgluMdap (tripeptide) transport via diffusion (extracellular to periplasm) | L-alanine-D-glutamate-meso-2,6-diaminoheptanedioate [extracellular space] ⇌ L-alanine-D-glutamate-meso-2,6-diaminoheptanedioate [periplasm] | several | - | - | -
4PEPTtex: LalaDgluMdapDala (pentapeptide) transport via diffusion (extracellular to periplasm) | L-alanine-D-glutamate-meso-2,6-diaminoheptanedioate-D-alanine [extracellular space] ⇌ L-alanine-D-glutamate-meso-2,6-diaminoheptanedioate-D-alanine [periplasm] | several | - | - | -
ACtex: Acetate transport via diffusion (extracellular to periplasm) | Acetate [extracellular space] ⇌ Acetate [periplasm] | several | - | WP_039808054.1 or WP_039810460.1 | -
ANHGMtex: GlcNAc-anhMurNAc transport via diffusion (extracellular to periplasm) | N-Acetyl-D-glucosamine(anhydrous)N-Acetylmuramic acid [extracellular space] ⇌ N-Acetyl-D-glucosamine(anhydrous)N-Acetylmuramic acid [periplasm] | several | - | - | -
ASPtex: L-aspartate transport via diffusion (extracellular to periplasm) | L-Aspartate [extracellular space] ⇌ L-Aspartate [periplasm] | several | - | - | -
BUTSO3tex: Butanesulfonate transport via diffusion (extracellular to periplasm) | Butanesulfonate [extracellular space] ⇌ Butanesulfonate [periplasm] | several | - | WP_039808054.1 or WP_039810460.1 | -
BUTtex: Butyrate transport via diffusion (extracellular to periplasm) | Butyrate (n-C4:0) [extracellular space] ⇌ Butyrate (n-C4:0) [periplasm] | several | - | WP_039808054.1 or WP_039810460.1 | -
CA2tex: Calcium (Ca+2) transport via diffusion (extracellular to periplasm) | Calcium [extracellular space] ⇌ Calcium [periplasm] | several | 3.6.3.8 | WP_039808054.1 or WP_039810460.1 | -
CD2tex: Cadmium (Cd+2) transport via diffusion (extracellular to periplasm) | Cadmium [extracellular space] ⇌ Cadmium [periplasm] | several | - | WP_039808054.1 or WP_039810460.1 | -
CLtex: Chloride (Cl-1) transport via diffusion (extracellular to periplasm) | Chloride [extracellular space] ⇌ Chloride [periplasm] | several | - | WP_039808054.1 or WP_039810460.1 | -
CO2tex: CO2 transport via diffusion (extracellular to periplasm) | CO2 [extracellular space] ⇌ CO2 [periplasm] | several | - | WP_039808054.1 or WP_039810460.1 | -
COBALT2tex: Cobalt (Co+2) transport via diffusion (extracellular to periplasm) | Co2+ [extracellular space] ⇌ Co2+ [periplasm] | several | - | WP_039808054.1 or WP_039810460.1 | -
CU2tex: Copper (Cu+2) transport via diffusion (extracellular to periplasm) | Cu2+ [extracellular space] ⇌ Cu2+ [periplasm] | several | - | WP_039808054.1 or WP_039810460.1 | -
CUtex: Copper (Cu+1) transport via diffusion (extracellular to periplasm) | Cu+ [extracellular space] ⇌ Cu+ [periplasm] | several | - | WP_039808054.1 or WP_039810460.1 | -
DCAtex: Decanoate transport via diffusion (extracellular to periplasm) | Decanoate (n-C10:0) [extracellular space] ⇌ Decanoate (n-C10:0) [periplasm] | several | - | - | -
ETOHtex: Ethanol transport via diffusion (extracellular to periplasm) | Ethanol [extracellular space] ⇌ Ethanol [periplasm] | several | - | WP_039808054.1 or WP_039810460.1 | -
FE2tex: Iron (II) transport via diffusion (extracellular to periplasm) | Fe2+ [extracellular space] ⇌ Fe2+ [periplasm] | several | - | WP_039808054.1 or WP_039810460.1 | -
FE3tex: Iron (III) transport via diffusion (extracellular to periplasm) | Fe3+ [extracellular space] ⇌ Fe3+ [periplasm] | several | - | WP_039808054.1 or WP_039810460.1 | -
FORtex: Formate transport via diffusion (extracellular to periplasm) | Formate [extracellular space] ⇌ Formate [periplasm] | several | - | WP_039808054.1 or WP_039810460.1 | -
FRUtex: D-fructose transport via diffusion (extracellular to periplasm) | D-Fructose [extracellular space] ⇌ D-Fructose [periplasm] | several | - | - | -
GLCtex: Glucose transport via diffusion (extracellular to periplasm) | D-Glucose [extracellular space] ⇌ D-Glucose [periplasm] | several | - | - | -
GLCURtex: D-glucuronat transport via diffusion (extracellular to periplasm) | D-Glucuronate [extracellular space] ⇌ D-Glucuronate [periplasm] | several | - | WP_039808054.1 or WP_039810460.1 | -
GLYC3Ptex: Glycerol-3-phosphate transport via diffusion (extracellular to periplasm) | Glycerol 3-phosphate [extracellular space] ⇌ Glycerol 3-phosphate [periplasm] | several | - | - | -
GLYCLTtex: Glycolate transport via diffusion (extracellular to periplasm) | Glycolate [extracellular space] ⇌ Glycolate [periplasm] | several | - | - | -
GLYCtex: Glycerol transport via diffusion (extracellular to periplasm) | Glycerol [extracellular space] ⇌ Glycerol [periplasm] | several | - | WP_039808054.1 or WP_039810460.1 | -
H2Otex: H2O transport via diffusion (extracellular to periplasm) | H2O [extracellular space] ⇌ H2O [periplasm] | several | - | WP_039808054.1 or WP_039810460.1 (can also be spontaneous) | -
H2tex: Hydrogen transport via diffusion (extracellular to periplasm) | H2 [extracellular space] ⇌ H2 [periplasm] | several | - | WP_039808054.1 or WP_039810460.1 | -
Htex: Proton transport via diffusion (extracellular to periplasm) | H+ [extracellular space] ⇌ H+ [periplasm] | several | - | WP_039808054.1 or WP_039810460.1 | -
HYXNtex: Hypoxanthine transport via diffusion (extracellular to periplasm) | Hypoxanthine [extracellular space] ⇌ Hypoxanthine [periplasm] | several | - | WP_039808054.1 or WP_039810460.1 | -
ILEtex: L-isoleucine transport via diffusion (extracellular to periplasm) | L-Isoleucine [extracellular space] ⇌ L-Isoleucine [periplasm] | several | - | WP_039808054.1 or WP_039810460.1 | -
Ktex: Potassium transport via diffusion (extracellular to periplasm) | Potassium [extracellular space] ⇌ Potassium [periplasm] | several | - | WP_039808054.1 or WP_039810460.1 | -
LEUtex: L-leucine transport via diffusion (extracellular to periplasm) | L-Leucine [extracellular space] ⇌ L-Leucine [periplasm] | several | - | WP_039808054.1 or WP_039810460.1 | -
MELIBtex: Melibiose transport via diffusion (extracellular to periplasm) | Melibiose [extracellular space] ⇌ Melibiose [periplasm] | several | - | - | -
MEOHtex: Methanol transport via diffusion (extracellular to periplasm) | Methanol [extracellular space] ⇌ Methanol [periplasm] | several | - | WP_039808054.1 or WP_039810460.1 | -
MG2tex: Magnesium (Mg+2) transport via diffusion (extracellular to periplasm) | Magnesium [extracellular space] ⇌ Magnesium [periplasm] | several | - | WP_039808054.1 or WP_039810460.1 | -
MNtex: Manganese (Mn+2) transport via diffusion (extracellular to periplasm) | Mn2+ [extracellular space] ⇌ Mn2+ [periplasm] | several | - | WP_039808054.1 or WP_039810460.1 | -
MOBDtex: Molybdate transport via diffusion (extracellular to periplasm) | Molybdate [extracellular space] ⇌ Molybdate [periplasm] | several | - | WP_039808054.1 or WP_039810460.1 | -
MSO3tex: Methanesulfonate transport via diffusion (extracellular to periplasm) | Methanesulfonate [extracellular space] ⇌ Methanesulfonate [periplasm] | several | - | WP_039808054.1 or WP_039810460.1 | -
NAtex: Sodium transport via diffusion (extracellular to periplasm) | Sodium [extracellular space] ⇌ Sodium [periplasm] | several | - | WP_039808054.1 or WP_039810460.1 | -
NH4tex: Ammonia transport via diffusion (extracellular to periplasm) | Ammonium [extracellular space] ⇌ Ammonium [periplasm] | several | - | WP_039808054.1 or WP_039810460.1 (can also be spontaneous) | -
NI2tex: Nickel transport via diffusion (extracellular to periplasm) | Nickel [extracellular space] ⇌ Nickel [periplasm] | several | - | WP_039808054.1 or WP_039810460.1 | -
NO2tex: Nitrite transport via diffusion (extracellular to periplasm) | Nitrite [extracellular space] ⇌ Nitrite [periplasm] | several | - | WP_039808054.1 or WP_039810460.1 | -
NO3tex: Nitrate transport via diffusion (extracellular to periplasm) | Nitrate [extracellular space] ⇌ Nitrate [periplasm] | several | - | WP_039808054.1 or WP_039810460.1 | -
OCTAtex: Octanoate transport via diffusion (extracellular to periplasm) | Octanoate (n-C8:0) [extracellular space] ⇌ Octanoate (n-C8:0) [periplasm] | several | - | - | -
PItex: Phosphate transport via diffusion (extracellular to periplasm) | Phosphate [extracellular space] ⇌ Phosphate [periplasm] | several | - | WP_039808054.1 or WP_039810460.1 | -
PPAtex: Propionate transport via diffusion | Propionate (n-C3:0) [extracellular space] ⇌ Propionate (n-C3:0) [periplasm] | several | - | WP_039808054.1 or WP_039810460.1 | -
PYRtex: Pyruvate transport via diffusion (extracellular to periplasm) | Pyruvate [extracellular space] ⇌ Pyruvate [periplasm] | several | - | WP_039808054.1 or WP_039810460.1 | -
RAFFtex: Raffinose transport transport via diffusion extracellular to periplasm | Raffinose [extracellular space] ⇌ Raffinose [periplasm] | several | - | - | -
RIBtex: Ribose transport via diffusion (extracellular to periplasm) | D-Ribose [extracellular space] ⇌ D-Ribose [periplasm] | several | - | - | -
SO4tex: Sulfate transport via diffusion (extracellular to periplasm) | Sulfate [extracellular space] ⇌ Sulfate [periplasm] | several | - | WP_039808054.1 or WP_039810460.1 | -
SUCRtex: Sucrose transport transport via diffusion (extracellular to periplasm) | Sucrose [extracellular space] ⇌ Sucrose [periplasm] | several | - | - | -
TAURtex: Taurine transport via diffusion (extracellular to periplasm) | Taurine [extracellular space] ⇌ Taurine [periplasm] | several | - | WP_039808054.1 or WP_039810460.1 | -
THRtex: L-threonine transport via diffusion (extracellular to periplasm) | L-Threonine [extracellular space] ⇌ L-Threonine [periplasm] | several | - | - | -
VALtex: L-valine transport via diffusion (extracellular to periplasm) | L-Valine [extracellular space] ⇌ L-Valine [periplasm] | several | - | WP_039808054.1 or WP_039810460.1 | -
Zn2tex: Zinc (Zn+2) transport via diffusion (extracellular to periplasm) | Zinc [extracellular space] ⇌ Zinc [periplasm] | several | - | WP_039808054.1 or WP_039810460.1 | -